One subsystem of EMBL GEMs Shimwellia blattae DSM 4481 NBRC 105725, a genome-scale metabolic model of Shimwellia blattae DSM 4481 NBRC 105725: 3 reactions and 4 genes.
The model file names no subsystems; reactions are grouped by the subsystem or pathway that their identifiers have in BiGG, VMH, KEGG or MetaCyc, so a group may be only a fragment of its pathway.

1. Fatty acid oxidation (tetradecanoate)
   ATP + 7 CoA + 6 FAD + 6 H2O + 6 NAD+ + Tetradecanoate (n-C14:0) => 7 Acetyl-CoA + AMP + 6 FADH2 + 6 H+ + 6 NADH + Diphosphate  (cytosol)
   Genes: WP_002444258.1 and WP_002444260.1 and WP_002444549.1 and WP_014715987.1

2. Fatty acid oxidation (n-C16:0)
   ATP + 8 CoA + 7 FAD + 7 H2O + Hexadecanoate (n-C16:0) + 7 NAD+ => 8 Acetyl-CoA + AMP + 7 FADH2 + 7 H+ + 7 NADH + Diphosphate  (cytosol)
   Genes: WP_002444258.1 and WP_002444260.1 and WP_002444549.1 and WP_014715987.1

3. Fatty acid oxidation (octadecanoate)
   ATP + 9 CoA + 8 FAD + 8 H2O + 8 NAD+ + Octadecanoate (n-C18:0) => 9 Acetyl-CoA + AMP + 8 FADH2 + 8 H+ + 8 NADH + Diphosphate  (cytosol)
   Genes: WP_002444258.1 and WP_002444260.1 and WP_002444549.1 and WP_014715987.1

Genes: WP_002444258.1, WP_002444260.1, WP_002444549.1, WP_014715987.1

Subsystem: Fatty Acid Metabolism